Clusters of the STRING functional association network
Organism: Thalassiosira pseudonana

Impact family, and Cytoplasmic stress granule: THAPS_23386, THAPS_6705, B8BU69_THAPS, B8CDW6_THAPS, B8CE83_THAPS
Peptidyl-histidine modification: B8BQN6_THAPS, B8BWG3_THAPS, B8C6G2_THAPS, B8C7V3_THAPS, B8CC48_THAPS
Myb domain, and Mitochondrial termination factor repeats: rpl18, THAPS_7019, THAPS_7025, MYB23, B8BPW8_THAPS, B8BRN9_THAPS, B8BTP0_THAPS, MYB9, B8BU26_THAPS, B8BVC5_THAPS, B8BXL8_THAPS, MYB25, B8C3S5_THAPS, MYB20, B8C5M9_THAPS, B8C723_THAPS, B8C7R6_THAPS, B8C9U3_THAPS, B8CBG4_THAPS, B8CD10_THAPS, B8CEM6_THAPS, B8CFL2_THAPS, MYB7, MYB5, B8LC27_THAPS, B8LDH9_THAPS, B8LEU0_THAPS
Myb domain, and Mitochondrial termination factor repeats: rpl18, THAPS_7019, MYB23, B8BPW8_THAPS, B8BRN9_THAPS, B8BTP0_THAPS, MYB9, B8BU26_THAPS, B8BXL8_THAPS, MYB25, B8C3S5_THAPS, B8C723_THAPS, B8C7R6_THAPS, B8C9U3_THAPS, B8CBG4_THAPS, B8CD10_THAPS, B8CEM6_THAPS, B8CFL2_THAPS, MYB7, MYB5, B8LC27_THAPS, B8LEU0_THAPS
Mixed, incl. Mitochondrial termination factor repeats, and DUSP-like superfamily: rpl18, MYB23, B8BPW8_THAPS, MYB25, B8C3S5_THAPS, B8C723_THAPS, B8C9U3_THAPS, B8CBG4_THAPS, B8CEM6_THAPS, MYB7, B8LC27_THAPS, B8LEU0_THAPS
Mixed, incl. DUSP-like superfamily, and SPRY domain: rpl18, B8C3S5_THAPS, B8C723_THAPS, B8C9U3_THAPS, B8CEM6_THAPS, B8LEU0_THAPS
Lin-54 family, and Myb domain: B8BRN9_THAPS, B8BU26_THAPS, B8CD10_THAPS, B8CFL2_THAPS, MYB5
Protein folding, and Clp, repeat (R) domain: groL, dnaK, clpC, HSP60, dnaK-2, THAPS_263181, THAPS_23478, HSP70_1, B8BR34_THAPS, B8BR60_THAPS, B8BS04_THAPS, B8BSP6_THAPS, B8BTB9_THAPS, B8BTJ6_THAPS, B8BTV4_THAPS, B8BUH5_THAPS, B8BWB3_THAPS, B8BX58_THAPS, B8BX60_THAPS, HSP104, CLPC1, B8BXQ9_THAPS, B8BY36_THAPS, B8BYA1_THAPS, B8BZE1_THAPS, HSF2, B8C0D1_THAPS, HSP70_3, B8C4A2_THAPS, Cdc37, B8C4H8_THAPS, B8C4T7_THAPS, B8C5R6_THAPS, B8C600_THAPS, hsp70, HSP90_1, HSP90_2, B8C6J4_THAPS, B8C6P7_THAPS, BIP3, B8C7M6_THAPS, B8C9F3_THAPS, B8C9I6_THAPS, B8C9U7_THAPS, B8CA24_THAPS, B8CAE7_THAPS, B8CB41_THAPS, B8CB67_THAPS, B8CBI3_THAPS, B8CBU9_THAPS, B8CBW9_THAPS, B8CBX0_THAPS, B8CCQ7_THAPS, B8CDE3_THAPS, CLPB2, B8CGN9_THAPS, B8LBN9_THAPS, B8LBZ0_THAPS, B8LEM9_THAPS
Mixed, incl. ATP-dependent protein folding chaperone, and HSP90 chaperone cycle for steroid hormone receptors (SHR) in the presence of ligand: groL, dnaK, clpC, HSP60, dnaK-2, THAPS_263181, HSP70_1, B8BR34_THAPS, B8BR60_THAPS, B8BS04_THAPS, B8BSP6_THAPS, B8BTB9_THAPS, B8BTJ6_THAPS, B8BTV4_THAPS, B8BUH5_THAPS, B8BX58_THAPS, B8BX60_THAPS, HSP104, CLPC1, B8BXQ9_THAPS, B8BY36_THAPS, B8BYA1_THAPS, B8BZE1_THAPS, HSF2, HSP70_3, B8C4A2_THAPS, Cdc37, B8C4H8_THAPS, B8C4T7_THAPS, B8C5R6_THAPS, B8C600_THAPS, hsp70, HSP90_1, HSP90_2, B8C6J4_THAPS, B8C6P7_THAPS, BIP3, B8C9F3_THAPS, B8C9I6_THAPS, B8C9U7_THAPS, B8CA24_THAPS, B8CAE7_THAPS, B8CB41_THAPS, B8CB67_THAPS, B8CBI3_THAPS, B8CBU9_THAPS, B8CBW9_THAPS, B8CBX0_THAPS, B8CCQ7_THAPS, B8CDE3_THAPS, CLPB2, B8CGN9_THAPS, B8LBZ0_THAPS, B8LEM9_THAPS
ATP-dependent protein folding chaperone, and Clp, repeat (R) domain: groL, dnaK, clpC, HSP60, dnaK-2, THAPS_263181, HSP70_1, B8BR60_THAPS, B8BTV4_THAPS, B8BX58_THAPS, HSP104, CLPC1, B8BYA1_THAPS, HSF2, B8C4H8_THAPS, B8C4T7_THAPS, B8C5R6_THAPS, B8C600_THAPS, B8C6J4_THAPS, BIP3, B8C9U7_THAPS, B8CAE7_THAPS, B8CB41_THAPS, B8CBI3_THAPS, B8CBW9_THAPS, B8CBX0_THAPS, B8CCQ7_THAPS, B8CDE3_THAPS, CLPB2, B8LBZ0_THAPS
ATP-dependent protein folding chaperone, and Clp, repeat (R) domain: groL, HSP60, dnaK-2, THAPS_263181, HSP70_1, B8BR60_THAPS, B8BTV4_THAPS, B8BX58_THAPS, HSP104, CLPC1, B8BYA1_THAPS, B8C4H8_THAPS, B8C4T7_THAPS, B8C5R6_THAPS, B8C600_THAPS, BIP3, B8C9U7_THAPS, B8CAE7_THAPS, B8CBI3_THAPS, B8CBW9_THAPS, B8CBX0_THAPS, B8CCQ7_THAPS, B8CDE3_THAPS, CLPB2, B8LBZ0_THAPS
ATP-dependent protein folding chaperone, and Clp, repeat (R) domain: groL, HSP60, dnaK-2, THAPS_263181, HSP70_1, B8BTV4_THAPS, B8BX58_THAPS, HSP104, CLPC1, B8BYA1_THAPS, B8C4H8_THAPS, B8C4T7_THAPS, B8C600_THAPS, BIP3, B8C9U7_THAPS, B8CBI3_THAPS, B8CBW9_THAPS, B8CBX0_THAPS, B8CCQ7_THAPS, B8CDE3_THAPS
ATP-dependent protein folding chaperone: groL, HSP60, dnaK-2, THAPS_263181, B8BTV4_THAPS, B8C4H8_THAPS, B8C4T7_THAPS, B8C9U7_THAPS, B8CBI3_THAPS, B8CBW9_THAPS, B8CBX0_THAPS, B8CCQ7_THAPS
Protein refolding, and Chaperonin 10 Kd subunit: HSP60, B8C4H8_THAPS, B8C4T7_THAPS, B8C9U7_THAPS, B8CCQ7_THAPS
Mixed, incl. Hsp90 protein, and Heat shock protein 70 family: B8BR34_THAPS, B8BS04_THAPS, B8BTB9_THAPS, B8BTJ6_THAPS, B8BXQ9_THAPS, B8BY36_THAPS, B8BZE1_THAPS, HSP70_3, B8C4A2_THAPS, Cdc37, hsp70, HSP90_1, HSP90_2, B8C6P7_THAPS, B8C9F3_THAPS, B8CA24_THAPS, B8CB67_THAPS, B8CBU9_THAPS, B8CGN9_THAPS, B8LEM9_THAPS
Mixed, incl. Hsp90 protein, and Heat shock protein 70 family: B8BR34_THAPS, B8BS04_THAPS, B8BTJ6_THAPS, B8BXQ9_THAPS, B8BZE1_THAPS, HSP70_3, B8C4A2_THAPS, Cdc37, hsp70, HSP90_1, HSP90_2, B8CA24_THAPS, B8CBU9_THAPS, B8CGN9_THAPS
Mixed, incl. Heat shock protein Hsp90, N-terminal, and Chaperone-mediated protein complex assembly: B8BR34_THAPS, B8BTJ6_THAPS, B8BZE1_THAPS, B8C4A2_THAPS, Cdc37, HSP90_1, B8CA24_THAPS
Heat shock protein 70kD, peptide-binding domain superfamily, and Heat shock chaperonin-binding motif.: B8BS04_THAPS, B8BXQ9_THAPS, HSP70_3, hsp70, HSP90_2
Clp protease, and Clp ATPase, C-terminal: B8BPY8_THAPS, CLPC2, B8BRT2_THAPS, B8BRY4_THAPS, CLPP2, B8C4A3_THAPS, B8C7U4_THAPS, clpP, CLPP6, THAPSDRAFT_866
Clp protease, and ATPase, dynein-related, AAA domain: B8BPY8_THAPS, B8BRT2_THAPS, B8BRY4_THAPS, CLPP6, THAPSDRAFT_866
Chaperonin-mediated protein folding: THAPS_35682, THAPS_23527, TCP1, B8BVG7_THAPS, B8BXE5_THAPS, B8C0D6_THAPS, vhl1, B8C5G9_THAPS, B8C5R2_THAPS, B8C655_THAPS, B8C8Q4_THAPS, B8CCE4_THAPS, B8CCG4_THAPS, B8CE84_THAPS, B8CEQ9_THAPS
Chaperonin TCP-1, conserved site: TCP1, B8C0D6_THAPS, B8C5G9_THAPS, B8C5R2_THAPS, B8C655_THAPS, B8C8Q4_THAPS, B8CCE4_THAPS, B8CE84_THAPS
Prefoldin complex: THAPS_35682, THAPS_23527, B8BXE5_THAPS, vhl1, B8CEQ9_THAPS
Mixed, incl. TRAM domain, and RNA methyltransferase domain: B8BRF5_THAPS, B8BXL7_THAPS, B8C4S6_THAPS, B8C5A7_THAPS, B8C781_THAPS
Attenuation phase: THAPS_11045, THAPS_6856, HSF36, HSF34, THAPS_6958, THAPS_35693, B8BQN3_THAPS, B8BSD2_THAPS, B8BTQ7_THAPS, HSF8, B8BW78_THAPS, B8BX74_THAPS, HSF11, B8BYI5_THAPS, B8C159_THAPS, B8C182_THAPS, B8C1J1_THAPS, B8C1Q0_THAPS, HSF10, B8C284_THAPS, B8C3H5_THAPS, B8C3V2_THAPS, HSF23, B8C5L2_THAPS, HSF5, HSF4, B8C6D6_THAPS, B8C710_THAPS, B8C7F0_THAPS, B8C8F7_THAPS, B8C8M2_THAPS, B8C8N5_THAPS, HSF12, B8C908_THAPS, B8CAK4_THAPS, B8CAP9_THAPS, B8CAT4_THAPS, HSF15, HSF16, B8CBT6_THAPS, HSF43, HSF45, B8CF05_THAPS, B8CFN1_THAPS, B8CG91_THAPS, B8CGH8_THAPS, B8LBN5_THAPS, B8LCF2_THAPS, B8LD72_THAPS, HSF21, B8LD79_THAPS, HSF19, B8LDG7_THAPS, B8LDK6_THAPS
Attenuation phase: THAPS_11045, THAPS_6856, HSF36, HSF34, THAPS_6958, THAPS_35693, B8BQN3_THAPS, B8BSD2_THAPS, B8BTQ7_THAPS, HSF8, B8BW78_THAPS, B8BX74_THAPS, HSF11, B8BYI5_THAPS, B8C159_THAPS, B8C1J1_THAPS, B8C1Q0_THAPS, HSF10, B8C284_THAPS, B8C3H5_THAPS, B8C3V2_THAPS, HSF23, B8C5L2_THAPS, HSF5, HSF4, B8C710_THAPS, B8C7F0_THAPS, B8C8F7_THAPS, B8C8N5_THAPS, HSF12, B8C908_THAPS, B8CAK4_THAPS, B8CAP9_THAPS, HSF15, HSF16, B8CBT6_THAPS, HSF43, HSF45, B8CF05_THAPS, B8CFN1_THAPS, B8CGH8_THAPS, B8LCF2_THAPS, B8LD72_THAPS, HSF21, B8LD79_THAPS, HSF19, B8LDG7_THAPS, B8LDK6_THAPS
Attenuation phase: THAPS_11045, HSF36, HSF34, THAPS_6958, THAPS_35693, B8BQN3_THAPS, B8BSD2_THAPS, HSF8, B8BW78_THAPS, B8BX74_THAPS, HSF11, B8BYI5_THAPS, B8C159_THAPS, B8C1J1_THAPS, B8C1Q0_THAPS, HSF10, B8C284_THAPS, B8C3H5_THAPS, B8C3V2_THAPS, HSF23, B8C5L2_THAPS, HSF5, HSF4, B8C710_THAPS, B8C7F0_THAPS, B8C8F7_THAPS, HSF12, B8C908_THAPS, HSF15, HSF16, HSF43, HSF45, B8CF05_THAPS, B8CFN1_THAPS, B8CGH8_THAPS, B8LCF2_THAPS, B8LD72_THAPS, HSF21, B8LD79_THAPS, HSF19, B8LDG7_THAPS, B8LDK6_THAPS
Heat shock transcription factor family, and Protein lysine deacetylase activity: THAPS_11045, HSF36, HSF34, THAPS_6958, THAPS_35693, B8BQN3_THAPS, B8BSD2_THAPS, HSF8, B8BX74_THAPS, HSF11, B8BYI5_THAPS, B8C159_THAPS, B8C1J1_THAPS, B8C1Q0_THAPS, HSF10, B8C284_THAPS, B8C3H5_THAPS, B8C3V2_THAPS, HSF23, B8C5L2_THAPS, HSF5, HSF4, B8C710_THAPS, B8C7F0_THAPS, B8C8F7_THAPS, HSF12, B8C908_THAPS, HSF15, HSF16, HSF43, HSF45, B8CGH8_THAPS, B8LCF2_THAPS, HSF21, HSF19, B8LDG7_THAPS, B8LDK6_THAPS
Heat shock transcription factor family, and Protein lysine deacetylase activity: THAPS_11045, HSF36, HSF34, THAPS_35693, B8BQN3_THAPS, B8BSD2_THAPS, HSF8, B8BX74_THAPS, HSF11, B8BYI5_THAPS, B8C159_THAPS, B8C1J1_THAPS, B8C1Q0_THAPS, HSF10, B8C284_THAPS, B8C3V2_THAPS, B8C5L2_THAPS, HSF4, B8C710_THAPS, B8C7F0_THAPS, B8C8F7_THAPS, HSF12, B8C908_THAPS, HSF16, HSF43, B8CGH8_THAPS, B8LCF2_THAPS, HSF19, B8LDG7_THAPS
Protein lysine deacetylase activity, and Heat shock transcription factor family: HSF34, THAPS_35693, B8BQN3_THAPS, B8BSD2_THAPS, HSF8, B8BX74_THAPS, HSF11, B8C1Q0_THAPS, B8C284_THAPS, B8C3V2_THAPS, B8C5L2_THAPS, B8C710_THAPS, B8C7F0_THAPS, B8C8F7_THAPS, B8CGH8_THAPS, HSF19, B8LDG7_THAPS
Histone deacetylase domain, and Heat shock transcription factor family: B8BQN3_THAPS, B8BSD2_THAPS, HSF8, B8BX74_THAPS, HSF11, B8C1Q0_THAPS, B8C3V2_THAPS, B8C5L2_THAPS, B8C710_THAPS, B8C7F0_THAPS, B8CGH8_THAPS, B8LDG7_THAPS
Histone deacetylase family, and Heat shock transcription factor family: B8BQN3_THAPS, B8BSD2_THAPS, HSF8, HSF11, B8C710_THAPS, B8LDG7_THAPS
Heat shock transcription factor family: HSF36, B8BYI5_THAPS, B8C1J1_THAPS, HSF4, B8C908_THAPS, HSF16
Peptidyl-prolyl cis-trans isomerase activity, and tRNA-guanine transglycosylation: THAPS_10807, THAPS_10830, THAPS_10835, THAPS_10847, THAPS_6781, THAPS_23411, THAPS_23596, THAPS_35459, B8BQ49_THAPS, B8BQ61_THAPS, B8BQB0_THAPS, MTS2_1, B8BQP8_THAPS, B8BSH8_THAPS, B8BTL1_THAPS, B8BTV8_THAPS, B8BU45_THAPS, B8BUS2_THAPS, B8BW21_THAPS, HSF29, B8BXS8_THAPS, B8BZS5_THAPS, B8BZY5_THAPS, B8C0A9_THAPS, B8C0K8_THAPS, B8C2W8_THAPS, B8C461_THAPS, B8C739_THAPS, B8C761_THAPS, B8C8Q8_THAPS, B8CAM0_THAPS, B8CB24_THAPS, B8CBQ1_THAPS, B8CCF2_THAPS, B8LBZ3_THAPS, B8LCB5_THAPS, B8LDA3_THAPS
Mixed, incl. tRNA-guanine transglycosylation, and AIP/AIPL1/TTC9: THAPS_10830, THAPS_10835, THAPS_10847, THAPS_6781, THAPS_23596, THAPS_35459, B8BQ61_THAPS, B8BQB0_THAPS, MTS2_1, B8BU45_THAPS, B8BUS2_THAPS, B8BW21_THAPS, B8BZY5_THAPS, B8C461_THAPS, B8C761_THAPS, B8CAM0_THAPS, B8CB24_THAPS, B8CCF2_THAPS, B8LCB5_THAPS, B8LDA3_THAPS
Mixed, incl. Androgen biosynthesis, and Protein-tyrosine phosphatase-like, PTPLA: THAPS_10830, THAPS_10835, THAPS_6781, THAPS_35459, B8BQ61_THAPS, B8BU45_THAPS, B8BW21_THAPS, B8BZY5_THAPS, B8C461_THAPS, B8C761_THAPS
Androgen biosynthesis, and Protein-tyrosine phosphatase-like, PTPLA: THAPS_10835, THAPS_6781, THAPS_35459, B8BU45_THAPS, B8BW21_THAPS
Queuine tRNA-ribosyltransferase: B8BQB0_THAPS, MTS2_1, B8CAM0_THAPS, B8LCB5_THAPS, B8LDA3_THAPS
FKBP-type peptidyl-prolyl cis-trans isomerase, and PPIC-type PPIASE domain: THAPS_10807, THAPS_23411, B8BQ49_THAPS, B8BQP8_THAPS, B8BSH8_THAPS, B8BTL1_THAPS, B8BTV8_THAPS, B8BXS8_THAPS, B8C0A9_THAPS, B8C0K8_THAPS, B8C2W8_THAPS, B8LBZ3_THAPS
FKBP-type peptidyl-prolyl cis-trans isomerase, and PPIC-type PPIASE domain: B8BQP8_THAPS, B8BSH8_THAPS, B8BTL1_THAPS, B8BTV8_THAPS, B8BXS8_THAPS, B8C2W8_THAPS, B8LBZ3_THAPS
